O-Antigen nucleotide sugar biosynthesis - Aspergillus flavus
KEGG pathway afv00541
Organism: Aspergillus flavus (Eukaryotes > Fungi > Ascomycetes > Eurotiomycetes)
Genes are placed on KEGG's reference pathway by orthology. The organism may not use every step.
Class: Metabolism > Glycan biosynthesis and metabolism

Reactions
  UDP-glucose => UDP-glucuronate. UDP-glucose + H2O + 2 NAD+ <=> UDP-glucuronate + 2 NADH + 2 H+ (R00286, EC 1.1.1.22). Catalysed by UDPglucose 6-dehydrogenase: AFLA_003793, AFLA_012681, AFLA_013605.
  D-Mannose 1-phosphate <=> GDP-mannose. GTP + D-Mannose 1-phosphate <=> Diphosphate + GDP-mannose (R00885, EC 2.7.7.13). Catalysed by mannose-1-phosphate guanylyltransferase: AFLA_000603, AFLA_001503.
  Ferricytochrome b5 => Ferrocytochrome b5. NADH + 2 Ferricytochrome b5 <=> NAD+ + 2 Ferrocytochrome b5 + H+ (R00100, EC 1.6.2.2). Catalysed by cytochrome-b5 reductase: AFLA_000801, AFLA_005874, AFLA_006166, AFLA_007512, AFLA_009159, AFLA_012766.
  D-Glucose 1-phosphate <=> UDP-glucose. UTP + D-Glucose 1-phosphate <=> Diphosphate + UDP-glucose (R00289, EC 2.7.7.9). Catalysed by UTP--glucose-1-phosphate uridylyltransferase: AFLA_009042.
  N-Acetyl-alpha-D-glucosamine 1-phosphate => UDP-N-acetyl-alpha-D-glucosamine. UTP + N-Acetyl-alpha-D-glucosamine 1-phosphate <=> Diphosphate + UDP-N-acetyl-alpha-D-glucosamine (R00416, EC 2.7.7.23). Catalysed by UDP-N-acetylglucosamine/UDP-N-acetylgalactosamine diphosphorylase: AFLA_009078.
